A KEGG organism pathway
Organism: Maridesulfovibrio hydrothermalis (Prokaryotes > Bacteria > Thermodesulfobacteriota > Maridesulfovibrio)
The steps and any description are KEGG's general ones. This genome's genes are matched to them by orthology.
Only part of this genome's gene assignments is listed here.

Reactions
  4-Hydroxy-2-oxopentanoate => Acetaldehyde. Acetaldehyde + Pyruvate <=> 4-Hydroxy-2-oxopentanoate (R00750, EC 4.1.3.39). Catalysed by 4-hydroxy 2-oxovalerate aldolase: DESAM_20935.
  Phenylacetic acid => Phenylacetyl-CoA. ATP + Phenylacetic acid + CoA <=> AMP + Diphosphate + Phenylacetyl-CoA (R02539, EC 6.2.1.30). Catalysed by phenylacetate-CoA ligase: DESAM_20949, paaK (DESAM_21666), paaK (DESAM_22335).
  Phenylpyruvate <=> L-Phenylalanine. L-Phenylalanine + 2-Oxoglutarate <=> Phenylpyruvate + L-Glutamate (R00694, EC 2.6.1.1, 2.6.1.9). Catalysed by aspartate aminotransferase: DESAM_20796; histidinol-phosphate aminotransferase: hisC (DESAM_20554), DESAM_23147; aspartate aminotransferase: DESAM_21103.
  D-Phenylalanine <=> Phenylpyruvate. D-Phenylalanine + 2-Oxoglutarate <=> Phenylpyruvate + D-Glutamate (R01582, EC 2.6.1.21). Catalysed by D-alanine transaminase: DESAM_22772.

The pathway described above: Phenylalanine metabolism - Maridesulfovibrio hydrothermalis
KEGG pathway dhy00360
Class: Metabolism > Amino acid metabolism
